Organism: Chordeiles acutipennis. Proteins placed by automatic annotation (unreviewed entries).

Sub-pathway: L-asparagine from L-aspartate (L-Gln route)
Step 1 of 1: asparagine synthase (glutamine-hydrolyzing) (EC 6.3.5.4). Genes: Asns (CHOACU_R11369, A0A7L0U8Q6)
  L-aspartate + L-glutamine + ATP + H2O = L-asparagine + L-glutamate + AMP + diphosphate + H(+) [RHEA:12228]

Pathway: L-asparagine biosynthesis (amino-acid biosynthesis) in Chordeiles acutipennis.
